Sphingomonas sp. AP4-R1

Carbohydrate-active enzymes of this genome, by CAZy family (locus or protein name [GenBank protein]).
Taxonomy ID: 2735134
Lineage: cellular organisms; Bacteria; Pseudomonadati; Pseudomonadota; Alphaproteobacteria; Sphingomonadales; Sphingomonadaceae; Sphingomonas; unclassified Sphingomonas
Glycoside Hydrolases (GH) in 87 proteins; GlycosylTransferases (GT) in 51 proteins; Polysaccharide Lyases (PL) in 8 proteins; Carbohydrate Esterases (CE) in 7 proteins; Carbohydrate-Binding Modules (CBM) in 9 proteins

GH2
  HL653_01130 [QJU56567.1]
  HL653_11520 [QJU58325.1]
  HL653_16595 [QJU59163.1]
  HL653_16405 [QJU59132.1]
  HL653_20795 [QJU59856.1]
GH3
  HL653_16360 [QJU60738.1]
  HL653_11395 [QJU58306.1]
  HL653_13455 [QJU60659.1]
  HL653_08620 (NagZ) [QJU57845.1]
  HL653_16320 [QJU59116.1]
GH5
  HL653_22235 [QJU60903.1]
  HL653_17545 [QJU59322.1]
  HL653_11435 [QJU58314.1]
GH10
  HL653_07795 [QJU57705.1]
GH13
  HL653_16735 (TreY) [QJU59189.1]
GH15
  HL653_16890 [QJU60749.1]
  HL653_16310 [QJU59114.1]
GH18+CE4+GT2
  HL653_08680 [QJU57856.1]
GH19
  HL653_01990 [QJU56716.1]
GH23
  HL653_04430 [QJU57133.1]
  HL653_02835 [QJU60416.1]
  HL653_21040 (fragment) [QJU59898.1]
  HL653_19985 [QJU59729.1]
  HL653_23410 [QJU60292.1]
  HL653_13245 [QJU60655.1]
GH27
  HL653_15670 [QJU60717.1]
GH28
  HL653_08135 [QJU57763.1]
  HL653_17015 [QJU59238.1]
  HL653_08155 [QJU60535.1]
  HL653_16230 [QJU59099.1]
  HL653_17360 [QJU60761.1]
  HL653_07785 [QJU57703.1]
  HL653_16190 [QJU60733.1]
GH30
  HL653_11515 [QJU60610.1]
GH31
  HL653_15875 [QJU59043.1]
  HL653_16390 [QJU59129.1]
  HL653_12890 [QJU58541.1]
GH32
  HL653_23310 [QJU60273.1]
  HL653_23270 [QJU60266.1]
GH35
  HL653_15870 [QJU59042.1]
  HL653_08145 [QJU60534.1]
  HL653_09055 [QJU60554.1]
GH36
  HL653_15970 [QJU60723.1]
GH37
  HL653_17035 (TreA) [QJU60752.1]
GH39
  HL653_04275 [QJU57106.1]
  HL653_00510 [QJU56465.1]
  HL653_12950 [QJU58551.1]
GH42
  HL653_12925 [QJU60645.1]
GH43
  HL653_01115 [QJU56565.1]
  HL653_16410 [QJU60739.1]
  HL653_08105 (fragment) [QJU60532.1]
  HL653_06905 [QJU57554.1]
  HL653_08795 [QJU57877.1]
GH43+CBM91
  HL653_16430 [QJU59134.1]
  HL653_21380 [QJU59956.1]
  HL653_07775 [QJU57701.1]
GH51
  HL653_08005 [QJU57743.1]
GH77
  HL653_16740 (MalQ) [QJU59190.1]
GH92
  HL653_17130 [QJU59259.1]
GH102
  HL653_15150 [QJU58928.1]
GH103
  HL653_18940 [QJU59555.1]
GH105
  HL653_01145 [QJU56570.1]
  HL653_17540 [QJU60768.1]
  HL653_16185 [QJU60732.1]
  HL653_07970 [QJU57736.1]
  HL653_22240 [QJU60904.1]
  HL653_16225 [QJU60736.1]
  HL653_08140 [QJU57764.1]
GH106
  HL653_22360 [QJU60112.1]
  HL653_11420 [QJU58311.1]
  HL653_11410 [QJU58309.1]
  HL653_16235 [QJU59100.1]
GH115
  HL653_08165 (fragment) [QJU57766.1]
GH130
  HL653_18600 [QJU60801.1]
  HL653_23685 [QJU60332.1]
  HL653_09580 [QJU58016.1]
GH146
  HL653_08130 [QJU57762.1]
GH154
  HL653_01120 [QJU56566.1]
GH159
  HL653_08120 [QJU57760.1]
GHnc
  HL653_06110 [QJU57423.1]
  HL653_12590 [QJU58490.1]
  HL653_22245 [QJU60093.1]
  HL653_05160 [QJU57264.1]
GT2
  HL653_04670 [QJU57178.1]
  HL653_04005 [QJU57062.1]
  HL653_05170 [QJU57266.1]
  HL653_16515 [QJU59151.1]
  HL653_22870 [QJU60203.1]
  HL653_06645 [QJU57511.1]
  HL653_05195 [QJU57271.1]
  HL653_20445 [QJU59803.1]
  HL653_20455 [QJU59805.1]
  HL653_19390 [QJU59626.1]
  HL653_12995 [QJU60648.1]
  HL653_19400 [QJU59628.1]
GT4
  HL653_00750 [QJU56507.1]
  HL653_04675 [QJU57179.1]
  HL653_00045 [QJU56383.1]
  HL653_00765 [QJU56509.1]
  HL653_05155 [QJU57263.1]
  HL653_23745 [QJU60342.1]
  HL653_09115 [QJU57931.1]
  HL653_07240 [QJU57611.1]
  HL653_05150 [QJU57262.1]
  HL653_06900 [QJU57553.1]
  HL653_20490 [QJU59811.1]
  HL653_07355 [QJU57630.1]
  HL653_07295 [QJU57619.1]
  HL653_05245 [QJU57281.1]
  HL653_23740 [QJU60341.1]
  HL653_18605 [QJU59495.1]
  HL653_07245 [QJU57612.1]
  HL653_05250 [QJU57282.1]
  HL653_22865 [QJU60202.1]
  HL653_21820 [QJU60022.1]
  HL653_10665 [QJU58196.1]
  HL653_07325 [QJU57625.1]
GT5
  HL653_16765 (GlgA) [QJU60746.1]
GT20
  HL653_16305 (OtsA) [QJU59113.1]
GT21
  HL653_06635 [QJU57509.1]
GT22
  HL653_15560 [QJU58992.1]
GT26
  HL653_00415 [QJU56450.1]
GT28
  HL653_08540 (MurG) [QJU57830.1]
GT51
  HL653_04890 [QJU57214.1]
  HL653_17760 [QJU59358.1]
  HL653_19385 (MtgA) [QJU59625.1]
  HL653_07515 [QJU57658.1]
GT107
  HL653_07370 [QJU57633.1]
GT119
  HL653_14715 (RodA) [QJU58855.1]
  HL653_08535 [QJU57829.1]
GTnc
  HL653_07300 (fragment) [QJU57620.1]
  HL653_04705 [QJU60457.1]
  HL653_07330 (fragment) [QJU57626.1]
PL10
  HL653_16210 (PelA) [QJU59098.1]
PL11
  HL653_21465 [QJU59972.1]
  HL653_20805 [QJU59858.1]
PL22
  HL653_16220 [QJU60735.1]
  HL653_21735 [QJU60009.1]
  HL653_08170 [QJU60537.1]
PL26
  HL653_20825 [QJU59861.1]
PL42
  HL653_21195 [QJU59926.1]
CE2
  HL653_15965 [QJU59060.1]
CE4
  HL653_02500 (PuuE) [QJU56808.1]
CE8
  HL653_15975 [QJU59061.1]
CE12
  HL653_08065 [QJU60531.1]
  HL653_08160 [QJU60536.1]
  HL653_20810 [QJU59859.1]
CBM48+GH13
  HL653_16750 (GlgX) [QJU59192.1]
  HL653_16755 (GlgB) [QJU59193.1]
  HL653_16745 (TreZ) (fragment) [QJU59191.1]
CBM50
  HL653_20970 [QJU59885.1]
CBM50+CBM50
  HL653_00975 [QJU56543.1]
CBMnc+GH78
  HL653_11390 [QJU58305.1]